L-phenylalanine degradation in Nocardia neocaledoniensis

Class: Amino-acid degradation. Proteins placed by automatic annotation (unreviewed entries).

Other members. Genes: DFR69_10779 (A0A317NEC3)
